Complex: Predicted complex CHIC1-KIF15-KIFBP-STARD9
Organism: Homo sapiens
Complex Portal accession: CPX-11384

Components:
CHIC1 (Cysteine-rich hydrophobic domain-containing protein 1, UniProt Q5VXU3)
KIFBP (KIF-binding protein, UniProt Q96EK5)
KIF15 (Kinesin-like protein KIF15, UniProt Q9NS87)
STARD9 (StAR-related lipid transfer protein 9, UniProt Q9P2P6)

hu.MAP: huMAP3_14950.1
Evidence: machine learning method evidence used in automatic assertion (ECO:0008004)